A KEGG organism pathway
Organism: Janibacter sp. YB324 (Prokaryotes > Bacteria > Actinomycetota > Janibacter)
The steps and any description are KEGG's general ones. This genome's genes are matched to them by orthology.

Reaction sequence 1:
(1) Cob(II)yrinate a,c diamide => Adenosyl cobyrinate a,c diamide. 2 ATP + 2 Cob(II)yrinate a,c diamide + [Reduced NADPH---hemoprotein reductase] <=> 2 Triphosphate + 2 Adenosyl cobyrinate a,c diamide + [Oxidized NADPH---hemoprotein reductase] (R12184, EC 2.5.1.17). Catalysed by cob(I)alamin adenosyltransferase: H7A72_04255; cob(I)alamin adenosyltransferase: cobO (H7A72_05255).
(2) Adenosyl cobyrinate a,c diamide => Adenosyl cobyrinate hexaamide. Adenosyl cobyrinate a,c diamide + 4 L-Glutamine + 4 ATP + 4 H2O <=> Adenosyl cobyrinate hexaamide + 4 L-Glutamate + 4 Orthophosphate + 4 ADP (R05225, EC 6.3.5.10). Catalysed by adenosylcobyric acid synthase: H7A72_05345.
(3) Adenosyl cobyrinate hexaamide => Adenosyl cobinamide. ATP + Adenosyl cobyrinate hexaamide + (R)-1-Aminopropan-2-ol <=> ADP + Orthophosphate + Adenosyl cobinamide (R07302, EC 6.3.1.10). Catalysed by adenosylcobinamide-phosphate synthase: H7A72_05230.
(4) Adenosyl cobinamide => Adenosyl cobinamide phosphate. Adenosyl cobinamide + ATP <=> Adenosyl cobinamide phosphate + ADP (R05221, EC 2.7.1.156). Catalysed by adenosylcobinamide kinase / adenosylcobinamide-phosphate guanylyltransferase: H7A72_05235. Alternatively: Adenosyl cobinamide + GTP <=> Adenosyl cobinamide phosphate + GDP (R06558, EC 2.7.1.156). Catalysed by adenosylcobinamide kinase / adenosylcobinamide-phosphate guanylyltransferase: H7A72_05235.
  Alternative to steps 3-4: Adenosyl cobyrinate hexaamide => Adenosyl cobinamide phosphate. Adenosyl cobyrinate hexaamide + D-1-Aminopropan-2-ol O-phosphate + ATP <=> Adenosyl cobinamide phosphate + ADP + Orthophosphate (R06529, EC 6.3.1.10). Catalysed by adenosylcobinamide-phosphate synthase: H7A72_05230.
(5) Adenosyl cobinamide phosphate => Adenosine-GDP-cobinamide. Adenosyl cobinamide phosphate + GTP <=> Adenosine-GDP-cobinamide + Diphosphate (R05222, EC 2.7.7.62). Catalysed by adenosylcobinamide kinase / adenosylcobinamide-phosphate guanylyltransferase: H7A72_05235.
(6) New starting compound: Dimethylbenzimidazole => N1-(5-Phospho-alpha-D-ribosyl)-5,6-dimethylbenzimidazole. Nicotinate D-ribonucleotide + Dimethylbenzimidazole <=> Nicotinate + N1-(5-Phospho-alpha-D-ribosyl)-5,6-dimethylbenzimidazole + H+ (R04148, EC 2.4.2.21). Catalysed by nicotinate-nucleotide--dimethylbenzimidazole phosphoribosyltransferase: bluB (H7A72_05335).
(7) N1-(5-Phospho-alpha-D-ribosyl)-5,6-dimethylbenzimidazole => alpha-Ribazole. N1-(5-Phospho-alpha-D-ribosyl)-5,6-dimethylbenzimidazole + H2O <=> alpha-Ribazole + Orthophosphate (R04594, EC 3.1.3.73). Catalysed by ribonuclease H / adenosylcobalamin/alpha-ribazole phosphatase: H7A72_09345.
(8) Adenosine-GDP-cobinamide + alpha-Ribazole => Cobamide coenzyme. Cobamide coenzyme + GMP <=> Adenosine-GDP-cobinamide + alpha-Ribazole (R05223, EC 2.7.8.26). Catalysed by adenosylcobinamide-GDP ribazoletransferase: H7A72_05240.

Reaction sequence 2:
(1) L-Glutamyl-tRNA(Glu) => (S)-4-Amino-5-oxopentanoate. L-Glutamyl-tRNA(Glu) + NADPH + H+ <=> (S)-4-Amino-5-oxopentanoate + tRNA(Glu) + NADP+ (R04109, EC 1.2.1.70). Catalysed by glutamyl-tRNA reductase: H7A72_12860.
(2) (S)-4-Amino-5-oxopentanoate => 5-Aminolevulinate. 5-Aminolevulinate <=> (S)-4-Amino-5-oxopentanoate (R02272, EC 5.4.3.8). Catalysed by glutamate-1-semialdehyde 2,1-aminomutase: hemL (H7A72_12835).
(3) 5-Aminolevulinate => Porphobilinogen. 2 5-Aminolevulinate <=> Porphobilinogen + 2 H2O (R00036, EC 4.2.1.24). Catalysed by porphobilinogen synthase: hemB (H7A72_12845).
(4) Porphobilinogen => Hydroxymethylbilane. 4 Porphobilinogen + H2O <=> Hydroxymethylbilane + 4 Ammonia (R00084, EC 2.5.1.61). Catalysed by hydroxymethylbilane synthase: hemC (H7A72_12855).
(5) Hydroxymethylbilane => Uroporphyrinogen III. Hydroxymethylbilane <=> Uroporphyrinogen III + H2O (R03165, EC 4.2.1.75). Catalysed by uroporphyrinogen-III synthase: H7A72_10880, H7A72_10895; uroporphyrinogen III methyltransferase / synthase: H7A72_12850.
(6) Uroporphyrinogen III => Coproporphyrinogen III. Uroporphyrinogen III <=> Coproporphyrinogen III + 4 CO2 (R03197, EC 4.1.1.37). Catalysed by uroporphyrinogen decarboxylase: hemE (H7A72_07015).
(7) Coproporphyrinogen III => Coproporphyrin III. Coproporphyrinogen III + 3 Oxygen <=> Coproporphyrin III + 3 Hydrogen peroxide (R04178, EC 1.3.3.15). Catalysed by protoporphyrinogen/coproporphyrinogen III oxidase: hemG (H7A72_07025).
(8) Coproporphyrin III => Fe-coproporphyrin III. Fe-coproporphyrin III + 2 H+ <=> Coproporphyrin III + Fe2+ (R11329, EC 4.99.1.9). Catalysed by protoporphyrin/coproporphyrin ferrochelatase: H7A72_06865.
(9) Fe-coproporphyrin III => Heme. Fe-coproporphyrin III + 2 Hydrogen peroxide <=> Heme + 2 CO2 + 4 H2O (R11522, EC 1.3.98.5). Catalysed by hydrogen peroxide-dependent heme synthase: H7A72_07030.

Reaction sequence 3:
(1) Uroporphyrinogen III => Precorrin 2. 2 S-Adenosyl-L-methionine + Uroporphyrinogen III <=> 2 S-Adenosyl-L-homocysteine + Precorrin 2 (R03194, EC 2.1.1.107). Catalysed by uroporphyrin-III C-methyltransferase: cobA (H7A72_05245); uroporphyrinogen III methyltransferase / synthase: H7A72_12850.
(2) Precorrin 2 => Precorrin 3A. S-Adenosyl-L-methionine + Precorrin 2 <=> S-Adenosyl-L-homocysteine + Precorrin 3A + H+ (R03948, EC 2.1.1.130). Catalysed by precorrin-2 C20-methyltransferase / precorrin-3B C17-methyltransferase: H7A72_05315.
(3) Precorrin 3A => Precorrin 3B. Precorrin 3A + Oxygen + NADH + H+ <=> Precorrin 3B + NAD+ + H2O (R05217, EC 1.14.13.83). Catalysed by precorrin-3B synthase: H7A72_05325.
(4) Precorrin 3B => Precorrin 4. S-Adenosyl-L-methionine + Precorrin 3B <=> S-Adenosyl-L-homocysteine + Precorrin 4 (R05180, EC 2.1.1.131). Catalysed by precorrin-2 C20-methyltransferase / precorrin-3B C17-methyltransferase: H7A72_05315.
(5) Precorrin 4 => Precorrin 5. S-Adenosyl-L-methionine + Precorrin 4 <=> S-Adenosyl-L-homocysteine + Precorrin 5 (R05181, EC 2.1.1.133). Catalysed by precorrin-4/cobalt-precorrin-4 C11-methyltransferase: cobM (H7A72_05270).
(6) Precorrin 5 => Precorrin 6X. Precorrin 6X + Acetate + S-Adenosyl-L-homocysteine <=> Precorrin 5 + S-Adenosyl-L-methionine + H2O (R05219, EC 2.1.1.152). Catalysed by precorrin-6A synthase: H7A72_05340.
(7) Precorrin 6X => Precorrin 6Y. Precorrin 6Y + NADP+ <=> Precorrin 6X + NADPH + H+ (R05150, EC 1.3.1.54). Catalysed by precorrin-6A/cobalt-precorrin-6A reductase: H7A72_05225.
(8) Precorrin 6Y => Precorrin 8X. 2 S-Adenosyl-L-methionine + Precorrin 6Y <=> 2 S-Adenosyl-L-homocysteine + Precorrin 8X + CO2 (R05149, EC 2.1.1.132). Catalysed by precorrin-6B C5,15-methyltransferase / cobalt-precorrin-6B C5,C15-methyltransferase: cbiE (H7A72_05265).
(9) Precorrin 8X <=> Hydrogenobyrinate (R05177, EC 5.4.99.61). Catalysed by precorrin-8X/cobalt-precorrin-8 methylmutase: H7A72_05320.
(10) Hydrogenobyrinate => Hydrogenobyrinate a,c diamide. Hydrogenobyrinate + 2 L-Glutamine + 2 ATP + 2 H2O <=> Hydrogenobyrinate a,c diamide + 2 Orthophosphate + 2 L-Glutamate + 2 ADP (R05224, EC 6.3.5.9). Catalysed by cobyrinic acid a,c-diamide synthase: H7A72_05250.
(11) Hydrogenobyrinate a,c diamide => Cob(II)yrinate a,c diamide. Hydrogenobyrinate a,c diamide + Cobalt ion + ATP + H2O <=> Cob(II)yrinate a,c diamide + Orthophosphate + ADP + H+ (R05227, EC 6.6.1.2). Catalysed by cobaltochelatase CobN: cobN (H7A72_05330).

Reaction sequence 4 (genes listed for only part of it):
(1) L-Glutamate => L-Glutamyl-tRNA(Glu). tRNA(Glu) + L-Glutamate + ATP <=> L-Glutamyl-tRNA(Glu) + Diphosphate + AMP (R05578, EC 6.1.1.17). Catalysed by glutamyl-tRNA synthetase: H7A72_04690.
(2) L-Glutamyl-tRNA(Glu) => (S)-4-Amino-5-oxopentanoate. Reaction R04109 (H7A72_12860), as in step 1 of reaction sequence 2.
(3) (S)-4-Amino-5-oxopentanoate => 5-Aminolevulinate. Reaction R02272 (hemL), as in step 2 of reaction sequence 2.
(4) 5-Aminolevulinate => Porphobilinogen. Reaction R00036 (hemB), as in step 3 of reaction sequence 2.
(5) Porphobilinogen => Hydroxymethylbilane. Reaction R00084 (hemC), as in step 4 of reaction sequence 2.
(6) Hydroxymethylbilane => Uroporphyrinogen III. Reaction R03165 (H7A72_10880, H7A72_10895, H7A72_12850), as in step 5 of reaction sequence 2.
(7) Uroporphyrinogen III => Coproporphyrinogen III. Reaction R03197 (hemE), as in step 6 of reaction sequence 2.
(8) Coproporphyrinogen III => Protoporphyrinogen IX. Reaction R03220 or R06895. No gene is listed for this step.
(9) Protoporphyrinogen IX => Protoporphyrin. Protoporphyrinogen IX + 3 Oxygen <=> Protoporphyrin + 3 Hydrogen peroxide (R03222, EC 1.3.3.4). Catalysed by protoporphyrinogen/coproporphyrinogen III oxidase: hemG.
(10) Protoporphyrin => Heme. Protoporphyrin + Fe2+ <=> Heme + 2 H+ (R00310, EC 4.98.1.1). Catalysed by protoporphyrin/coproporphyrin ferrochelatase: H7A72_06865.

Further reactions:
  Cobalt-sirohydrochlorin => Cobalt-factor III. Cobalt-sirohydrochlorin + S-Adenosyl-L-methionine <=> Cobalt-factor III + S-Adenosyl-L-homocysteine (R05808, EC 2.1.1.151). Catalysed by precorrin-2 C20-methyltransferase / precorrin-3B C17-methyltransferase: H7A72_05315.
  Cobalt-precorrin 4 => Cobalt-precorrin 5A. Cobalt-precorrin 4 + S-Adenosyl-L-methionine <=> Cobalt-precorrin 5A + S-Adenosyl-L-homocysteine (R05810, EC 2.1.1.271). Catalysed by precorrin-4/cobalt-precorrin-4 C11-methyltransferase: cobM.
  Cobalt-precorrin 6 => Cobalt-dihydro-precorrin 6. Cobalt-precorrin 6 + NADH + H+ <=> Cobalt-dihydro-precorrin 6 + NAD+ (R05812, EC 1.3.1.106). Catalysed by precorrin-6A/cobalt-precorrin-6A reductase: H7A72_05225.
  Cobalt-dihydro-precorrin 6 => Cobalt-precorrin 7. Cobalt-dihydro-precorrin 6 + S-Adenosyl-L-methionine <=> Cobalt-precorrin 7 + S-Adenosyl-L-homocysteine + CO2 (R07774, EC 2.1.1.196). Catalysed by precorrin-6B C5,15-methyltransferase / cobalt-precorrin-6B C5,C15-methyltransferase: cbiE.
  Cobalt-precorrin 7 => Cobalt-precorrin 8. Cobalt-precorrin 7 + S-Adenosyl-L-methionine <=> Cobalt-precorrin 8 + S-Adenosyl-L-homocysteine (R07775, EC 2.1.1.289). Catalysed by precorrin-6B C5,15-methyltransferase / cobalt-precorrin-6B C5,C15-methyltransferase: cbiE.
  Cobalt-precorrin 8 <=> Cobyrinate (R05814, EC 5.4.99.60). Catalysed by precorrin-8X/cobalt-precorrin-8 methylmutase: H7A72_05320.
  Cobyrinate => Cob(II)yrinate a,c diamide. Cobyrinate + 2 L-Glutamine + 2 ATP + 2 H2O <=> Cob(II)yrinate a,c diamide + 2 L-Glutamate + 2 ADP + 2 Orthophosphate (R05815, EC 6.3.5.11). Catalysed by cobyrinic acid a,c-diamide synthase: H7A72_05250.
  Cob(I)yrinate a,c diamide => Adenosyl cobyrinate a,c diamide. Cob(I)yrinate a,c diamide + ATP <=> Adenosyl cobyrinate a,c diamide + Triphosphate (R05220, EC 2.5.1.17). Catalysed by cob(I)alamin adenosyltransferase: H7A72_04255; cob(I)alamin adenosyltransferase: cobO.
  Uroporphyrinogen I => Coproporphyrinogen I. Uroporphyrinogen I <=> Coproporphyrinogen I + 4 CO2 (R04972, EC 4.1.1.37). Catalysed by uroporphyrinogen decarboxylase: hemE.
  Protoporphyrin => Magnesium protoporphyrin. ATP + Protoporphyrin + Magnesium cation + H2O <=> ADP + Orthophosphate + Magnesium protoporphyrin + 2 H+ (R03877, EC 6.6.1.1). Catalysed by magnesium chelatase subunit D: H7A72_05260; magnesium chelatase subunit I: H7A72_07575.
  Fe2+ => Fe3+. Oxygen + 4 Fe2+ + 4 H+ <=> 4 Fe3+ + 2 H2O (R00078, EC 1.16.3.1). Catalysed by bacterioferritin: bfr (H7A72_09135); bacterioferritin B: H7A72_15330; multicopper oxidase: H7A72_15940.
  Heme => Heme O. Heme + H2O + trans,trans-Farnesyl diphosphate <=> Heme O + Diphosphate (R07411, EC 2.5.1.141). Catalysed by heme o synthase: H7A72_08405.
  Heme O => Heme A. Heme O + H2O + 2 Acceptor <=> Heme A + 2 Reduced acceptor (R07412, EC 1.17.99.9). Catalysed by heme a synthase: H7A72_08400.
  Heme => Biliverdin + Fe2+. Heme + 6 Reduced ferredoxin + 3 Oxygen + 6 H+ <=> Biliverdin + Fe2+ + CO + 6 Oxidized ferredoxin + 3 H2O (R11579, EC 1.14.15.20). Catalysed by heme oxygenase (biliverdin-producing, ferredoxin): H7A72_10910.
  Cob(I)alamin => Cobamide coenzyme. ATP + Cob(I)alamin <=> Triphosphate + Cobamide coenzyme (R01492, EC 2.5.1.17). Catalysed by cob(I)alamin adenosyltransferase: H7A72_04255; cob(I)alamin adenosyltransferase: cobO.
  Cobinamide => Adenosyl cobinamide. ATP + Cobinamide <=> Triphosphate + Adenosyl cobinamide (R07268, EC 2.5.1.17). Catalysed by cob(I)alamin adenosyltransferase: H7A72_04255; cob(I)alamin adenosyltransferase: cobO.

Compounds on the reference map, across all species:
L-Glutamate; Heme; Glycine; L-Threonine; Cobamide coenzyme; 5-Aminolevulinate; Bilirubin; Biliverdin; Cytochrome c; Cob(II)alamin; Siroheme; Cob(I)alamin; Porphobilinogen; Aquacob(III)alamin; Hydroxymethylbilane; Uroporphyrinogen III; Protoporphyrinogen IX; Hemoglobin; Chlorophyllide; Protoporphyrin; Precorrin 2; Uroporphyrin III; 4,5-Dioxopentanoate; Cyanocobalamin; Protochlorophyllide; L-Glutamyl-tRNA(Glu); Transferrin[Fe(II)]2; Dimethylbenzimidazole; Transferrin[Fe(III)]2; (R)-1-Aminopropan-2-ol; Coproporphyrinogen III; Aminoimidazole ribotide; Magnesium protoporphyrin; (S)-4-Amino-5-oxopentanoate; D-1-Aminopropan-2-ol O-phosphate; Magnesium protoporphyrin monomethyl ester; N1-(5-Phospho-alpha-D-ribosyl)-5,6-dimethylbenzimidazole; Chlorophyll a; Chlorophyll b; Uroporphyrinogen I; Uroporphyrin I; Coproporphyrinogen I; Coproporphyrin I; Coproporphyrin III; Precorrin 3A; Cobyrinate; Cobinamide; alpha-Ribazole; Coenzyme F430; Sirohydrochlorin; Apoferritin; Apotransferrin; Oxyhemoglobin; Myoglobin; Cytochrome a; Catalase; Peroxidase; (3Z)-Phycocyanobilin; Bilirubin beta-diglucuronide; L-Urobilinogen; I-Urobilinogen; D-Urobilinogen; L-Urobilin; Urobilin; D-Urobilin; Pheophytin a; Bacteriopheophytin; (3Z)-Phycoerythrobilin; (3Z)-Phytochromobilin; Precorrin 6Y; Precorrin 6X; Hydrogenobyrinate; Precorrin 3B; Precorrin 4; Precorrin 8X; Precorrin 5; Hydrogenobyrinate a,c diamide; Cob(II)yrinate a,c diamide; Cob(I)yrinate a,c diamide; Adenosyl cobyrinate a,c diamide; Adenosyl cobyrinate hexaamide; Adenosyl cobinamide; Adenosyl cobinamide phosphate; Adenosine-GDP-cobinamide; Bacteriochlorophyll a; Bacteriochlorophyll b; Cobalt-sirohydrochlorin; Cobalt-precorrin 4; Cobalt-precorrin 6; Cobalt-dihydro-precorrin 6; Cobalt-precorrin 8; 15,16-Dihydrobiliverdin; 13(1)-Hydroxy-magnesium-protoporphyrin IX 13-monomethyl ester; 13(1)-Oxo-magnesium-protoporphyrin IX 13-monomethyl ester; Divinylprotochlorophyllide; Divinyl chlorophyllide a; Divinylchlorophyll a; Zn-Bacteriochlorophyll a; L-Threonine O-3-phosphate; Fe2+; Fe3+; Heme A; Heme O; Cobalt-precorrin 5A; Cobalt-precorrin 5B; Cobalt-precorrin 7; 7(1)-Hydroxychlorophyllide a; Chlorophyllide b; Cobalt-factor III; Pheophorbide a; Red chlorophyll catabolite; Pyropheophorbide a; Primary fluorescent chlorophyll catabolite; 7(1)-Hydroxychlorophyll a; 3-Vinylbacteriochlorophyllide a; 3-Hydroxyethylbacteriochlorophyllide a; 3-Hydroxyethylchlorophyllide a; Bacteriochlorophyllide a; Bacteriochlorophyllide b; 8-Ethyl-12-methyl-3-vinylbacteriochlorophyllide d; Bacteriochlorophyllide d; Bacteriochlorophyllide c; Bacteriochlorophyll d; Bacteriochlorophyll c; Ferritin; 5-Oxo-delta-bilirubin; Geranylgeranyl bacteriochlorophyllide a; Fe-coproporphyrin III; 8,12-Diethyl-3-vinylbacteriochlorophyllide d; 12-Ethyl-8-propyl-3-vinylbacteriochlorophyllide d; 12-Ethyl-8-isobutyl-3-vinylbacteriochlorophyllide d; 8-Ethyl-12-methylbacteriochlorophyllide d; 8,12-Diethylbacteriochlorophyllide d; 12-Ethyl-8-propylbacteriochlorophyllide d; 12-Ethyl-8-isobutylbacteriochlorophyllide d; Geranylgeranyl bacteriochlorophyllide b; Nickel-sirohydrochlorin; Nickel-sirohydrochlorin a,c-diamide; 15,17(3)-Seco-F430-17(3)-acid; Bacteriochlorophyllide e; Biliverdin-IX-delta; Biliverdin-IX-beta; 5-Hydroxybenzimidazole; 12,18-Didecarboxysiroheme; Dihydro-heme d1; Heme d1; 5-Methoxybenzimidazole; 5-Methoxy-6-methylbenzimidazole

The pathway described above: Porphyrin metabolism - Janibacter sp. YB324
KEGG pathway jay00860
Class: Metabolism > Metabolism of cofactors and vitamins

Porphyrins are a group of chemical compounds with the backbone ring structure consisting of four linked pyrrole units. Metal complexes of porphyrins, as well as those of corrinoids with the one-carbon shorter ring structure, play important biological roles. They include iron-containing heme, magnesium-containing chlorophyll, nickel-containing coenzyme F430 and cobalt-containing cobamide (such as vitamin B12 coenzyme) as shown in this map.

Modules complete in this genome:
  Cobalamin biosynthesis, cobyrinate a,c-diamide => cobalamin (M00122)
  Heme biosynthesis, bacteria, glutamyl-tRNA => coproporphyrin III => heme (M00926)

Related pathways:
  Purine metabolism; Alanine, aspartate and glutamate metabolism; Glycine, serine and threonine metabolism; Riboflavin metabolism
